One subsystem of AGORA2 Clostridium clostridioforme 90A6, a genome-scale metabolic model of Clostridium clostridioforme 90A6, version 2.01: 481 reactions and 147 genes.

- ATP + H2O → ADP + H+ + phosphate in the cytosol. Demand for ATP, Cytosolic, no gene assigned. MetaNetX MNXR892.
- → DNA replication in the cytosol. DNA replication, encoded by (HMPREF1083_RS00440 or HMPREF1083_RS00280) and HMPREF1083_RS07600 and (HMPREF1083_RS26480 or HMPREF1083_RS24555) and (HMPREF1083_RS24875 or HMPREF1083_RS22075 or HMPREF1083_RS01125) and (HMPREF1083_RS00865 or WP_002585016.1 or HMPREF1083_RS10155) and (WP_038270965.1 or HMPREF1083_RS25320 or WP_002587864.1 or HMPREF1083_RS17640 or HMPREF1083_RS13795 or HMPREF1083_RS03055 or WP_002585698.1 or WP_002583679.1) and unknown gene and (HMPREF1083_RS12295 or HMPREF1083_RS25995) and HMPREF1083_RS10170 and HMPREF1083_RS20570 and HMPREF1083_RS01495 and HMPREF1083_RS04550 and (HMPREF1083_RS12890 or HMPREF1083_RS06410 or WP_038273532.1 or HMPREF1083_RS18160 or HMPREF1083_RS24345 or HMPREF1083_RS22920 or WP_002584324.1 or HMPREF1083_RS09960 or HMPREF1083_RS21185 or WP_002587685.1 or HMPREF1083_RS12830) and HMPREF1083_RS11090 and unknown genes and (HMPREF1083_RS10150 or WP_002583315.1 or HMPREF1083_RS00860 or WP_002585015.1) and (WP_002585020.1 or HMPREF1083_RS10175) and unknown gene and HMPREF1083_RS07230 and (WP_002586994.1 or HMPREF1083_RS20565) and (HMPREF1083_RS18560 or HMPREF1083_RS25340) and (WP_002583384.1 or HMPREF1083_RS01245).
- → Protein biosynthesis in the cytosol. Protein biosynthesis, encoded by HMPREF1083_RS22795 and HMPREF1083_RS22610 and HMPREF1083_RS22670 and HMPREF1083_RS22650 and HMPREF1083_RS28430 and HMPREF1083_RS22200 and (WP_038259264.1_D or WP_038259264.1_A or HMPREF1083_RS04010 or WP_038259264.1_B or WP_038259264.1_C) and HMPREF1083_RS11395 and HMPREF1083_RS22205 and HMPREF1083_RS10685 and unknown gene and HMPREF1083_RS13790 and HMPREF1083_RS22640 and (HMPREF1083_RS26075 or HMPREF1083_RS22180) and HMPREF1083_RS24575 and HMPREF1083_RS14630 and HMPREF1083_RS24295 and HMPREF1083_RS13935 and HMPREF1083_RS10185 and HMPREF1083_RS22635 and HMPREF1083_RS02305 and HMPREF1083_RS11070 and HMPREF1083_RS13800 and HMPREF1083_RS22655 and HMPREF1083_RS13080 and HMPREF1083_RS22660 and HMPREF1083_RS22750 and HMPREF1083_RS27825 and HMPREF1083_RS22675 and HMPREF1083_RS22630 and HMPREF1083_RS22210 and HMPREF1083_RS01415 and HMPREF1083_RS17035 and HMPREF1083_RS22600 and (HMPREF1083_RS12325 or WP_002585416.1) and HMPREF1083_RS22735 and HMPREF1083_RS22790 and HMPREF1083_RS22700 and HMPREF1083_RS10670 and HMPREF1083_RS22740 and HMPREF1083_RS24290 and (WP_002583430.1 or HMPREF1083_RS01485) and (HMPREF1083_RS27820 or HMPREF1083_RS19205) and HMPREF1083_RS22620 and HMPREF1083_RS00505 and HMPREF1083_RS22625 and unknown gene and HMPREF1083_RS02095 and HMPREF1083_RS19200 and HMPREF1083_RS22730 and HMPREF1083_RS22665 and HMPREF1083_RS27830 and HMPREF1083_RS02235 and HMPREF1083_RS02410 and HMPREF1083_RS22615 and HMPREF1083_RS12415 and HMPREF1083_RS14635 and HMPREF1083_RS06240 and HMPREF1083_RS24060 and HMPREF1083_RS12660 and HMPREF1083_RS22685 and HMPREF1083_RS07940 and HMPREF1083_RS06235 and unknown gene and HMPREF1083_RS11405 and HMPREF1083_RS24900 and HMPREF1083_RS22680 and HMPREF1083_RS00240 and HMPREF1083_RS03160 and HMPREF1083_RS01235 and HMPREF1083_RS22645 and HMPREF1083_RS22690 and HMPREF1083_RS22605 and HMPREF1083_RS27835 and unknown gene and HMPREF1083_RS22695 and HMPREF1083_RS02300.
- → RNA transcription in the cytosol. RNA transcription, encoded by unknown gene and HMPREF1083_RS14550 and HMPREF1083_RS14545 and HMPREF1083_RS22745 and (WP_002585022.1 or HMPREF1083_RS10190) and unknown genes and HMPREF1083_RS10730 and HMPREF1083_RS02420 and unknown gene and HMPREF1083_RS13375 and (WP_002583236.1 or WP_002586322.1 or HMPREF1083_RS00445) and (HMPREF1083_RS23985 or WP_002587686.1 or HMPREF1083_RS23945 or HMPREF1083_RS03435 or HMPREF1083_RS24350).
Boundary reactions, cytosol, leaves the system: 4-Hydroxy-benzyl alcohol; 5-deoxyribose; Hydroquinone; Sodium; teichuronic acid (GlcA + GalNac, 45 repeating unit).
Boundary reactions, cytosol, both ways: 4,5-dihydroxy-2,3-pentanedione; Produced biomass; Peptidoglycan polymer (n-1 subunits).
Boundary reactions, extracellular space, both ways: 1-hydroxy S-ibuprofen; 1-hydroxy S-ibuprofen-glucuronide; 1-OH-midazolam-glucuronide; 1-OH-midazolam; 2-Dehydro-3-deoxy-D-gluconate; 2-hydroxy-atorvastatin-acid / ortho-hydroxy-atorvastatin acid; 2-hydroxy-atorvastatin-acyl-glucuronide; 2-hydroxy-atorvastatin-lactone / ortho-hydroxy-atorvastatin lactone; 2-hydroxy-atorvastatin-lactone-glucuronide; 2-hydroxy-S-ibuprofen; 2-hydroxy S-ibuprofen-glucuronide; 2-Hydroxycarbamazepine; 2-Hydroxy Carbamazepine Glucuronide; 2-Hydroxymetronidazole; 2-Hydroxymetronidazole Glucuronide; 3-hydroxy S-ibuprofen; 3-hydroxy S-ibuprofen-glucuronide; 3-methoxy-acetaminophen; 3-Hydroxycarbamazepine; 3-Hydroxy Carbamazepine Glucuronide; 3-Hydroxydesloratadine; 3-Hydroxydesloratadine Glucuronide; 3-Hydroxy N-Desethylamiodarone (3-Hydroxy_MDEA) (M8); 3-Hydroxy N-Desethylamiodarone Glucuronide (3-Hydroxy_MDEA_Glc) (M15); 3-Hydroxymorphinan; 3-Hydroxymorphinan O-Glucuronide; 4-Amino-5-hydroxymethyl-2-methylpyrimidine; 4-Dehydroxytempol; 4-Dehydroxytempol 1-O-Glucuronide; 4-OH-midazolam-glucuronide; 4-Hydroxydiclofenac; 4-Hydroxydiclofenac Glucuronide; 4-Hydroxybenzyl Ketoprofen; 4-Hydroxybenzyl Ketoprofen Glucuronide; 4-Hydroxy Levamisole (M1); 4-Hydroxy Levamisole Glucuronide; 4-Hydroxymethamphetamine; 4-Hydroxymethamphetamine Glucuronide; 4-Hydroxypropanolol; 4-Hydroxypropranolol Glucuronide; 4-Hydroxytriazolam; 4-Hydroxy Triazolam Glucuronide; 4-Hydroxyvoriconazole; 4-Hydroxyvoriconazole Glucuronide; 4-OH-midazolam; 5-Hydroxy-Sulfapyridine; 5-Hydroxy-Sulfapyridine-O-Glucuronide; 5-hydroxy-fluvastatin; 5-hydroxy-fluvastatin-glucuronide; 6-beta-OH-gliclazide; 6-beta-OH-gliclazide-glucuronide; 6-hydroxy-fluvastatin; 6-hydroxy-fluvastatin-glucuronide; 7-Aminoclonazepam; 7-beta-OH-gliclazide; 7-beta-OH-gliclazide-glucuronide; 7-hydroxy-Efavirenz; 7-hydroxy-Efavirenz Glucuronide; 8,14-Dihydroxyefavirenz; 8,14-Dihydroxyefavirenz Glucuronide; 8-hydroxy-Efavirenz; 8-hydroxy-Efavirenz Glucuronide; chenodeoxycholate; L-cysteate(1-); N-Hydroxylated Phenacetin; N-Hydroxylated Phenacetin Glucuronide; R-6-Hydroxywarfarin; R-6-Hydroxywarfarin Glucuronate; R-7-Hydroxywarfarin; R-7-Hydroxy Warfarin Glucuronate; R-8-Hydroxywarfarin; R-8-Hydroxywarfarin Glucuronate; S-4-Hydroxywarfarin; S-4-Hydroxywarfarin Glucuronate; S-6-Hydroxywarfarin; S-6-Hydroxywarfarin Glucuronate; Acetate; Acetyl 4-Aminobenzoylglycine; Acetyl 4-Aminobenzoylglycine Glucuronide; Acetaldehyde; N-acetyl-D-glucosamine; acetaminophen/ paracetamol; Acetaminophen Glucuronide; Acetaminophen glucuronide; Adenosylcobalamin; L-alanyl-L-aspartate; L-alanyl-L-glutamine; L-alanyl-L-glutamate; L-alanylglycine; L-alanyl-L-histidine; L-alanyl-L-leucine; L-alanyl-L-threonine; Allantoin; 4-Hydroxyalprazolam; 4-Hydroxyalprazolam Glucuronide; Alpha-Hydroxyalprazolam; Alpha-Hydroxyalprazolam Glucuronide; Desmethylalfentanil (AM14); Desmethylalfentanil Glucuronide (AM14 Glucuronide); AM1c (cyclosporine); AM1c-glucuronide (cyclosporine); N-(4-Hydroxyphenyl)Propanamide (AM5); N-(4-Hydroxyphenyl)Propanamide Glucuronide (AM5 Glucuronide); Desmethylnoralfentanil (AM6); Desmethylnoralfentanil Glucuronide (AM6 Glucuronide); Amiodarone; Carboxylamiodarone (M12); Carboxylamiodarone Glucuronide (M19); Amiodarone Glucuronide (M16); 4-Aminobenzoylglycine; 4-Aminobenzoylglycine Glucuronide; Oxidation Product Of M3 M6; Amantadine M6 Glucuronide; 7-Amino Nitrozepam; L-arabinose; Arbutin; Arsenobetaine; atorvastatin-acid; atorvastatin-acyl-glucuronide / G2; atorvastatin-ether-glucuronide -G1; atorvastatin-lactone; atorvastatin-lactone-ether-glucuronide / G3; (Bis-(P-Hydroxyphenyl)-Pyridyl-2-Methane; Bis-(P-Hydroxy-Phenyl)-Pyridyl-2-Methane Glucuronide; BILR 355; BILR M10; BILR M12; BILR M14; BILR M15; BILR M16; BILR M7; Bosentan; Bosentan Glucuronide; Biotin; butanesulfonate; benzoate; Benzoic Acid Glucuronide; calcium(2+); S-carboxy ibuprofen; S-carboxy ibuprofen glucuronide; Cob(I)alamin; Cob(II)alamin; Carbamazepine; Carbamazepine Glucuronide; Cadmium; CD6168; CD6168 Glucuronide; cellobiose; L-cysteinylglycine; Chloramphenicol.
Boundary reactions, extracellular space, both ways: Chloramphenicol 3-Glucuronide; Choline; Cholate; Citrate; Chloride; Celecoxib; Carboxycelecoxib; Carboxycelecoxib Glucuronide; Celecoxib Glucuronide; Clopidogrel Carboxylic Acid; Clopidogrel Acyl-Beta-D-Glucuronide; Carbon dioxide; Co2+; chromate; cerivastatin-M1; cerivastatin-M23; cytosine; Cu2+; cerivastatin-M1-glucuronide; cerivastatin-M23-glucuronide; Clonazepam; Deaminated Amiodarone (M5); Deaminated Amiodarone Glucuronide (M14); Diclofenac; Diclofenac Acyl Glucuronide; deoxycholic acid; Di-N-Desethylamiodarone (DDEA); Di-N-Desethylamiodarone Glucuronide Conjugate (DDEA_Glc); Desmethylastemizole; Desmethylastemozole Glucuronide; Dextrin; Gemcitabine; 2,2-Difluorodeoxyuridine; glycochenodeoxycholate; Digoxin; Digoxin 16-Glucuronide; Deleobuvir; Deleobuvir Glucuronide; 5-O-Desmethyl Donepezil; 6-O-Desmethyldonepezil; Donepezil Metabolite M11; Donepezil Metabolite M12; Donepezil Metabolite M13; Donepezil Metabolite M14; Donepezil Metabolite M9; Etravarine Dihydroxylated (M4, M5, M6); Etravarine Dihydroxylated Glucuronide; Dihydroxyvoriconazole; Dihydroxyvoriconazole Glucuronide; 2-deoxy-D-ribose; Dextrorphan; Dextrorphan O-Glucuronide; Efavirenz; Efavirenz Glucuronide; Eltrombopag; Eltrombopag Glucuronide (M2); Eltrombopag M3 (Glucuronide Conjugate); Eltrombopag M4 (Glucuronide Conjugate); Estradiol c; Estriol c; Estrone cytosol; ethanesulfonate; Ethanol; Ezetimibe; Ezetimibe Glucuronide; Fe2+; Fe3+; Folate; Formate; D-Fructose; Fumarate; fluvastatin; fluvstatin-glucuronide; des-isopropyl-dihydro-fluvastatin-tetranor; des-isopropyl-dihydro-fluvastatin-tetranor-glucuronide; D-Galactose; galactitol; D-Glucosamine; glycocholate; glucuronide-conjugate of 3-methoxy-acetaminophen; D-glucose; D-glucuronate; L-glutamine; Galantamine; Galantamine Glucuronide; L-glutamate; Glycine; Glycyl-L-asparagine; Glycyl-L-aspartate; glycine betaine; Glycerol; Glycerol 3-phosphate; Gly-Cys; Glycyl-L-glutamine; Glycyl-L-glutamate; Glycylleucine; Glycyl-L-methionine; Glycylphenylalanine; Glycylproline; Glycyl-L-tyrosine; Gemfibrozil; Gemfibrozil 1-O-Beta-Glucuronide; Gemfibrozil M1 (4-Ring Hydroxylated Metabolite); Gemfibrozil M2 (Benzyl Alcohol Metabolite); Gemfibrozil M3 (Benzoic Acid Metabolite); M3 Glucuronide; M2 Glucuronide; M1 Glucuronide; glucuronide-thiomethyl-acetaminophen conjugate; proton; Hydrogen; Water; hexanesulfonate; Hg2+; Hesperetin; Hesperetin 3,7-Diglucuronide; Hesperetin 3-O-Glucuronide (Aglycone Of Hesperidin); Hesperetin 3-O-Sulfate; Hesperetin 3-O-Glucuronide 7-Sulfate; Hesperetin 7-O-Glucuronide (Aglycone Of Hesperidin); Hesperetin 7-O-Sulfate; Hesperetin 7-O-Glucuronide 3-Sulfate; Hypoxanthine; ibuprofen-S; ibuprofen acyl glucuronide; L-isoleucine; Indomethacin; Indomethacin Glucuronide; Indinavir; Indanyl Glucuronide M1; Isethionic acid; Isosorbide 5-Mononitrate; Isosorbide 5-Mononitrate 2-Beta-D-Glucuronide; potassium; Ketoprofen (2-(3-Benzoylphenyl)Propionic Acid); Ketoprofen Glucuronide; D-lactate; L-lactate; Lactulose; Lactose; L-leucine; Losartan-E3174/ losartan-M6; Losartan; Losartan-N1-glucuronide; Losartan-M4 (glucuronide derivative); Losartan-N2-glucuronide / Losartan-M7; L-lysine; Maltose; Maltohexaose; maltotriose.
Boundary reactions, extracellular space, both ways: D-Mannose; mannotriose (beta-1,4); Midazolam; Midazolam Glucuronide; Midazolam-Glucuronide; Melibiose; D-Methionine; L-methionine; L-methionyl-L-alanine; L-methionine-R-sulfoxide; L-Methionine Sulfoxide; magnesium; Misonidazole; Misonidazole Glucuronide; Mn2+; D-Mannitol; 3-(n-Morpholino)Propanesulfonic Acid; Menaquinone 7; Morphine; Morphine 3-Glucuronide; Morphine 6-Glucuronide; methanesulfonate; Metronidazole; Metronidazole Beta-D-Glucuronide; Sodium; Nicotinate; Nitrosochloramphenicol; Ammonium; NMN; Nitrate; Nisoldipine (M5); Nisoldipine (M5) Glucuronide; Norverapamil; Norverapamil Glucuronide; Nitrazepam, Benzalin, Neozepam; O2; octadecanoate (n-C18:0); O-Desmethylepigalantamine; O-Desmethylepigalantamine Glucuronide; O-Desmethylgalantamine; O-Desmethylgalantamine Glucuronide; Etravarine Monohydroxylated (M1, M2, M3); Etravarine Monohydroxylated Glucuronide (M7); P-Hydroxyphenobarbital; Phenobarbital O-Glucuronide; Lead; p-Cresol; Protoheme; p-hydroxyphenylpropionic acid; 3-(3-Hydroxyphenyl)Propionate Glucuronide; Phenacetin Glucuronide; hydrogenphosphate; (R)-Pantothenate; Diphosphate; L-proline; Probenecid; Probenecid Acyl Beta-D-Glucuronide; Prontosil; Prontosil Glucuronide; Propranolol; Propranolol Glucuronide; Paroxetine Mi; Paroxetine Mii; Paroxetine Mii Glucuronide; Paroxetine Mi Glucuronide; Putrescine; pitavastatin; pitavastatin-glucuronide; pravastatin; pravastatin glucuronide; Pyridoxine; R406; Lactam N-Glucuronide Of R406; R529; Glucuronide R529; Regorafenib; Repaglinide; Repaglinide Acyl-Beta-D-Glucuronide; D-ribose; Riboflavin; SKF 104557 (N-Despropyl Ropinirole); SKF 104557 Carbamyl Glucuronide; SKF 96990; SKF 96990 Glucuronide; Hydroxy Ropinirole; SKF 89124 Glucuronide; rosuvastatin; rosuvastatin-glucuronide; Salicin; Sb-611855 (Intermediate Of M3); Sb_Y (Intermediate Of M4); D-glucitol; SCH 488128; SCH 57871; SCH 57871 Glucuronide; L-serine; Nw 1689 (N-Dealkylated Safinamide); Nw 1689 Acyl Glucuronide; Sulfathiazole; Sulfathiazole Glucuronide; Siroheme; simvastatin-acyl-glucuronide; 2-Sulfamoylacetylphenol; 2-Sulfamoylacetylphenol Glucuronide; simvastatin dihydroxy acid form; SN-38; SN38 glucuronide; sulfate; Spermidine; Sulfinpyrazone; Sulfinpyrazone Glucuronide; Sulfinpyrazone Sulfone; Sulfinpyrazone Sulfone Glucuronide; Sitagliptin; Sitagliptin M3 (Ether Glucuronide Conjugate Of A Hydroxylated Derivative); Sitagliptin M4 (N-Carbomyl Glucuronide Conjugate); Stachyose; Succinate; Sucrose; sulfoacetate; N-(2-Methyl-3-Chlorophenyl)-Anthranilic Acid; Taurine; taurocholate; taurochenodeoxycholate; Taurodeoxycholic acid; Troglitazone; Troglitazone Glucuronide; Thiamin; thiomethyl-sulphoxide-conjugate-acetaminophen; Tolfenamic Acid; Tolfenamic Acid 1A; Tolfenamic Acid 1B; Tolfenamic Acid 1X; Tolfenamic Acid 2; Tolfenamic Acid 2A; Tolfenamic Acid 3; Tolfenamic Acid 4; N-(2-Hydroxymethyl-3-Chlorophenyl)-Anthranilic Acid; N-(2-Hydroxymethyl-3-Chloro-4-Hydroxyphenyl)-Anthranilic Acid; N-(2-Formyl-3-Chlorophenyl) Anthranilic Acid; N-(2-Methyl-3- Chloro-4-Hydroxyphenyl)-Anthranilic Acid; Tolfenamic Acid M4A; N-(2-Methyl-3-Chloro-5-Hydroxyphenyl)-Anthranilic Acid; Tolfenamic Acid M5A; Tolfenamic Acid M5B; N-(2-Carboxy-3-Chlorophenyl)-Anthranilic Acid; N-(2-Methyl-3-Chloro-4-Metoxyphenyl)-Anthranilic Acid; Telmisartan; Telmisartan Glucuronide; trimethylamine.
Boundary reactions, extracellular space, both ways: thiomethyl-conjugate-acetaminophen; Tolcapone; Tolcapone N-Acetyl Amino Metabolite; Tolcapone N-Acetyl Amino Glucuronide; Tolcapone Amine Derivative; Tolcapone Amine Glucuronide; Tolcapone 3-Beta-D-Glucuronide; Tempol 1-O-Glucuronide And 4-O-Glucoside; Tempol 4-O-Glucoside; Tempol 4-O-Glucuronide; Tempol Hydroxylamine; Trehalose; thiomethyl-sulphoxide-acetaminophen-glucuronide; uracil; Urea; L-valine; Xanthine; aldehydo-D-xylose; Zinc.

Subsystem: Exchange/demand reaction